Lelliottia_amnigena_S4_bc4_testmultiplegenomes (TheMEMOLab/SalmonMicrobialGenomeAtlas_SMGA): enterobacterial common antigen biosynthesis
Organism: Lelliottia amnigena
4 reactions and 5 genes.
The model file names no subsystems; reactions are grouped by the subsystem or pathway that their identifiers have in BiGG, VMH, KEGG or MetaCyc, so a group may be only a fragment of its pathway.

- 2-Oxoglutarate + DTDP-4-amino-4,6-dideoxy-D-galactose ⇌ L-Glutamate + DTDP-4-dehydro-6-deoxy-D-glucose in the cytosol. dTDP 4 amino 4 6 dideoxy D galactose 2 oxoglutarate aminotransferase (EC 2.6.1.-, 2.6.1.33, 2.6.1.59), encoded by Lelliottia_amnigena_S4_bc4__testmultiplegenomes.RAST.CDS.2209.
- UDP-N-acetyl-D-glucosamine + Undecaprenyl phosphate ⇌ UMP + Undecaprenyl diphospho N-acetyl-glucosamine in the cytosol. UDP N acetyl D glucosamine undecaprenyl phosphate N acetyl D glucosamine phosphotransferase (EC 2.7.8.33), encoded by Lelliottia_amnigena_S4_bc4__testmultiplegenomes.RAST.CDS.2214 or Lelliottia_amnigena_S4_bc4__testmultiplegenomes.RAST.CDS.2215.
- Acetyl-CoA + DTDP-4-amino-4,6-dideoxy-D-galactose → H+ + CoA + DTDP-4-acetamido-4,6-dideoxy-D-galactose in the cytosol. TDPFUCACTRANS RXNc (EC 2.3.1.-, 2.3.1.210), encoded by Lelliottia_amnigena_S4_bc4__testmultiplegenomes.RAST.CDS.2210.
- Undecaprenyl-diphospho-N-acetylglucosamine-N-acetylmannosaminuronate + DTDP-4-acetamido-4,6-dideoxy-D-galactose ⇌ DTDP + Undecaprenyl-diphospho N-acetylglucosamine-N-acetylmannosaminuronate-N-acetamido-4,6-dideoxy-D-galactose in the cytosol. FUC4NACTRANS RXNc (EC 2.4.1.-, 2.4.1.325), encoded by Lelliottia_amnigena_S4_bc4__testmultiplegenomes.RAST.CDS.2207.